Pyruvate metabolism - Helicobacter bizzozeronii
KEGG pathway hbi00620
Organism: Helicobacter bizzozeronii (Prokaryotes > Bacteria > Campylobacterota > Helicobacter)
Derived from the reference map by orthology, which does not show that the pathway is active here.
Class: Metabolism > Carbohydrate metabolism

Phosphate acetyltransferase-acetate kinase pathway, acetyl-CoA => acetate (module M00579, complete in this genome):
1) Acetyl-CoA <=> Acetyl phosphate. Acetyl-CoA + Orthophosphate <=> CoA + Acetyl phosphate (R00230, EC 2.3.1.8). Catalysed by phosphate acetyltransferase: HBZC1_15270.
2) Acetyl phosphate <=> Acetate. ATP + Acetate <=> ADP + Acetyl phosphate (R00315, EC 2.7.2.1). Catalysed by acetate kinase: HBZC1_15260.

Further reactions:
Pyruvate <=> Acetyl-CoA. 2 Reduced ferredoxin + Acetyl-CoA + CO2 + 2 H+ <=> 2 Oxidized ferredoxin + Pyruvate + CoA (R01196, EC 1.2.7.1, 1.2.7.11). Catalysed by pyruvate ferredoxin oxidoreductase alpha subunit: HBZC1_16250; pyruvate ferredoxin oxidoreductase beta subunit: HBZC1_16240; pyruvate ferredoxin oxidoreductase delta subunit: HBZC1_16260; 2-oxoglutarate/2-oxoacid ferredoxin oxidoreductase subunit alpha: HBZC1_18730; 2-oxoglutarate/2-oxoacid ferredoxin oxidoreductase subunit beta: HBZC1_18720.
Phosphoenolpyruvate => Oxaloacetate. Orthophosphate + Oxaloacetate <=> H2O + Phosphoenolpyruvate + CO2 (R00345, EC 4.1.1.31). Catalysed by phosphoenolpyruvate carboxylase: HBZC1_05500.
Pyruvate <=> Phosphoenolpyruvate. ATP + Pyruvate + H2O <=> AMP + Phosphoenolpyruvate + Orthophosphate (R00199, EC 2.7.9.2). Catalysed by pyruvate, water dikinase: HBZC1_04590.
Acetyl-CoA => Acetoacetyl-CoA. 2 Acetyl-CoA <=> CoA + Acetoacetyl-CoA (R00238, EC 2.3.1.9). Catalysed by acetyl-CoA C-acetyltransferase: HBZC1_00380.
Acetyl-CoA => Malonyl-CoA. ATP + Acetyl-CoA + HCO3- <=> ADP + Orthophosphate + Malonyl-CoA (R00742, EC 6.4.1.2). Catalysed by acetyl-CoA carboxylase, biotin carboxylase subunit: HBZC1_01590, HBZC1_04540; acetyl-CoA carboxylase carboxyl transferase subunit alpha: HBZC1_13900; acetyl-CoA carboxylase carboxyl transferase subunit beta: HBZC1_15430; acetyl-CoA carboxylase biotin carboxyl carrier protein: HBZC1_01600, HBZC1_04530.
(R)-Lactate => Pyruvate. (R)-Lactate + Acceptor <=> Pyruvate + Reduced acceptor (R00297, EC 1.1.99.6). Catalysed by D-lactate dehydrogenase: HBZC1_01760.
(S)-Malate <=> Fumarate. (S)-Malate <=> Fumarate + H2O (R01082, EC 4.2.1.2). Catalysed by fumarate hydratase, class II: HBZC1_08980.
Fumarate => Succinate. Quinone + Succinate <=> Hydroquinone + Fumarate (R02164, EC 1.3.5.1). Catalysed by succinate dehydrogenase flavoprotein subunit: HBZC1_01910; succinate dehydrogenase iron-sulfur subunit: HBZC1_01920; succinate dehydrogenase subunit C: HBZC1_01900.
(S)-Malate <=> Oxaloacetate. (S)-Malate + FAD <=> Oxaloacetate + FADH2 (R01257, EC 1.1.5.4). Catalysed by malate dehydrogenase (quinone): HBZC1_10330.
Ethanol <=> Acetaldehyde. Ethanol + NADP+ <=> Acetaldehyde + NADPH + H+ (R00746, EC 1.1.1.2). Catalysed by alcohol dehydrogenase (NADP+): HBZC1_01820.
(R)-S-Lactoylglutathione => (R)-Lactate. (R)-S-Lactoylglutathione + H2O <=> Glutathione + (R)-Lactate (R01736, EC 3.1.2.6). Catalysed by hydroxyacylglutathione hydrolase: HBZC1_01630.

Modules complete in this genome:
Phosphate acetyltransferase-acetate kinase pathway, acetyl-CoA => acetate (M00579)
